# RNA degradation - Burkholderia territorii
KEGG pathway btei03018
Organism: Burkholderia territorii (Prokaryotes > Bacteria > Betaproteobacteria > Burkholderia)
The steps and any description are KEGG's general ones. This genome's genes are matched to them by orthology.
Class: Genetic Information Processing > Folding, sorting and degradation

The correct processing, quality control and turnover of cellular RNA molecules are critical to many aspects in the expression of genetic information. In eukaryotes, two major pathways of mRNA decay exist and both pathways are initiated by poly(A) shortening of the mRNA. In the 5' to 3' pathway, this is followed by decapping which then permits the 5' to 3' exonucleolytic degradation of transcripts. In the 3' to 5' pathway, the exosome, a large multisubunit complex, plays a key role. The exosome exists in archaeal cells, too. In bacteria, endoribonuclease E, a key enzyme involved in RNA decay and processing, organizes a protein complex called degradosome. RNase E or R interacts with the phosphate-dependent exoribonuclease polynucleotide phosphorylase, DEAD-box helicases, and additional factors in the RNA-degrading complex.

## Genes
WS51_13295: RNA pyrophosphohydrolase [K08311; EC 3.6.1.-]
WS51_15805: ribonuclease E [K08300; EC 3.1.26.12]
eno (WS51_20880): enolase [K01689; EC 4.2.1.11]
WS51_21650: polyribonucleotide nucleotidyltransferase [K00962; EC 2.7.7.8]
WS51_21970: DEAD/DEAH box helicase [K11927; EC 5.6.2.7]
WS51_23765: RNA helicase [K11927; EC 5.6.2.7]
WS51_29170: DEAD/DEAH box helicase [K11927; EC 5.6.2.7]
WS51_18005: ribonuclease R [K12573; EC 3.1.13.1]
WS51_12150: ATP-dependent DNA helicase RecQ [K03654; EC 5.6.2.4]
rho (WS51_19545): transcription termination factor Rho [K03628]
dnaK (WS51_14050): molecular chaperone DnaK [K04043]
groEL (WS51_06565): molecular chaperone GroEL [K04077; EC 5.6.1.7]
groEL (WS51_14560): molecular chaperone GroEL [K04077; EC 5.6.1.7]
groEL (WS51_27905): molecular chaperone GroEL [K04077; EC 5.6.1.7]
WS51_17920: RNA-binding protein hfq [K03666]
WS51_19435: RNA-binding protein hfq [K03666]
WS51_16875: polyphosphate kinase [K00937; EC 2.7.4.1]
WS51_04225: polyphosphate kinase [K22468; EC 2.7.4.34]
WS51_14080: poly(A) polymerase [K00970; EC 2.7.7.19]
